DNA replication in Streptomyces lonarensis

Class: Genetic information processing. Proteins placed by automatic annotation (unreviewed entries).

Member: ribonucleoside-diphosphate reductase (EC 1.17.4.1). Genes: HCN56_06200 (A0A7X6HY22), HCN56_06195 (A0A7X6HY97)
  a 2'-deoxyribonucleoside 5'-diphosphate + [thioredoxin]-disulfide + H2O = a ribonucleoside 5'-diphosphate + [thioredoxin]-dithiol [RHEA:23252]
